Organism: Cellulomonas uda. Proteins placed by automatic annotation (unreviewed entries).

Sub-pathway: D-xylulose 5-phosphate from L-arabinose (bacterial route)
Step 1 of 3: L-arabinose isomerase (EC 5.3.1.4). Genes: araA (CUD01_08300, A0A4Y3K9J4)
  beta-L-arabinopyranose = L-ribulose [RHEA:14821]

Pathway: L-arabinose degradation via L-ribulose (carbohydrate degradation) in Cellulomonas uda.
